Lipoprotein biosynthesis (signal peptide cleavage) in Micromonospora lupini str. Lupac 08

Class: Protein modification. Proteins placed by automatic annotation (unreviewed entries).

Other members. Genes: lspA (MILUP08_45113, I0L8T6)
